Responses to stimuli: biotic stimuli and stresses

Organism: Dioscorea rotundata
Source: Plant Reactome R-DRO-9612650; GO: response to stimulus (GO:0050896)

Inferred computationally, by protein orthology, from the curated rice pathway; names of forms and residue numbers follow that pathway's proteins.

Child pathways:
- Recognition of fungal and bacterial pathogens and immunity response

Genes (sub-pathways included) (1): LOC120250413